Cell cycle organisation > DNA replication
Chenopodium quinoa, MapMan bin assignment (PLAZA 5.0)

Identifier: 13.2
Parent bin: Cell cycle organisation
Child terms with annotated genes: Cell cycle organisation > DNA replication > preinitiation (48); Cell cycle organisation > DNA replication > initiation (18); Cell cycle organisation > DNA replication > elongation (50); Cell cycle organisation > DNA replication > maturation (12); Cell cycle organisation > DNA replication > telomere replication (26); Cell cycle organisation > DNA replication > endoreduplication (3)

Cell cycle organisation > DNA replication > preinitiation (48):
AUR62003976, AUR62004920, AUR62010429, AUR62011272, AUR62012360, AUR62014211, AUR62017924, AUR62019289, AUR62019348, AUR62020110, AUR62021582, AUR62022348, AUR62023080, AUR62028790, AUR62030102, AUR62031489, AUR62032598, AUR62034150, AUR62042026, AUR62042521, AUR62042764, LOC110682024, LOC110683255, LOC110687917, LOC110688288,
LOC110690555, LOC110692114, LOC110696568, LOC110700678, LOC110705144, LOC110705692, LOC110707289, LOC110711441, LOC110713220, LOC110714327, LOC110717081, LOC110726770, LOC110728599, LOC110729120, LOC110731549, LOC110732030, LOC110733051, LOC110733137, LOC110734304, LOC110734374, LOC110736207, LOC110737118, LOC110737962

Cell cycle organisation > DNA replication > initiation (18):
LOC110733066, LOC110702716, AUR62005173, AUR62038821, LOC110682815, AUR62039263, AUR62010162, LOC110734320, LOC110736883, AUR62040504, AUR62010046, LOC110696468, LOC110681741, LOC110715305, AUR62012091, LOC110740151, AUR62043704, LOC110739306

Cell cycle organisation > DNA replication > elongation (50):
LOC110682319, LOC110736603, LOC110727941, LOC110712536, LOC110696311, AUR62019828, LOC110701015, LOC110718213, AUR62032913, LOC110732651, LOC110710474, LOC110701270, LOC110684277, LOC110689786, LOC110704356, AUR62028904, LOC110715783, LOC110709760, AUR62043421, AUR62010830, LOC110739075, AUR62007869, LOC110737818, AUR62010636, AUR62028170,
LOC110683395, AUR62005646, LOC110730074, LOC110721366, LOC110717949, AUR62012192, LOC110683002, AUR62012036, LOC110702490, LOC110739880, LOC110705342, AUR62021305, LOC110734031, LOC110689238, LOC110736344, LOC110689631, LOC110710439, LOC110726335, LOC110688331, LOC110699219, LOC110700711, LOC110724603, AUR62041784, AUR62033224, AUR62042150

Cell cycle organisation > DNA replication > maturation (12):
- LOC110730889 (DNA ligase 1-like)
- LOC110732625 (ribonuclease H2 subunit C-like)
- LOC110730100 (ribonuclease H2 subunit C-like)
- LOC110681967 (flap endonuclease 1)
- LOC110697482 (ribonuclease H2 subunit A-like)
- LOC110683805 (ribonuclease H2 subunit B-like)
- AUR62017868
- AUR62014959
- LOC110710361 (ribonuclease H2 subunit B-like)
- LOC110721596 (DNA replication ATP-dependent helicase/nuclease DNA2-like)
- LOC110720447 (DNA replication ATP-dependent helicase/nuclease DNA2-like)
- AUR62041514

Cell cycle organisation > DNA replication > telomere replication (26):
- LOC110684364 (uncharacterized LOC110684364)
- LOC110698575 (armadillo repeat-containing protein 6-like)
- LOC110689154 (CST complex subunit TEN1-like)
- AUR62032313
- AUR62041247
- LOC110740312 (uncharacterized LOC110740312)
- LOC110684043 (telomere repeat-binding protein 2-like)
- AUR62013945
- LOC110688099 (uncharacterized LOC110688099)
- LOC110736398 (uncharacterized LOC110736398)
- LOC110701068 (uncharacterized LOC110701068)
- LOC110688402 (telomere repeat-binding protein 2-like)
- AUR62014136
- AUR62011993
- AUR62024404
- AUR62037555
- LOC110715285 (telomere repeat-binding protein 3-like)
- LOC110704976 (armadillo repeat-containing protein 6-like)
- LOC110712020 (uncharacterized LOC110712020)
- AUR62031379
- LOC110683658 (uncharacterized LOC110683658)
- LOC110697685 (uncharacterized LOC110697685)
- LOC110707245 (uncharacterized LOC110707245)
- LOC110734996 (CST complex subunit TEN1-like)
- AUR62012108
- AUR62019586

Cell cycle organisation > DNA replication > endoreduplication (3):
AUR62019250, AUR62040528, LOC110739178
